Meiosis - yeast - Candida orthopsilosis
KEGG pathway cot04113
Organism: Candida orthopsilosis (Eukaryotes > Fungi > Ascomycetes > Pichiomycetes)
Derived from the reference map by orthology, which does not show that the pathway is active here.
Class: Cellular Processes > Cell growth and death

[Interactions and regulation (reference wiring, genes placed by orthology)]
* D-Glucose is linked to the complex of CORT_0E04760 [GPR1] + CORT_0C04510 [GNAI] (relation type not given).
* The complex of CORT_0E04760 [GPR1] + CORT_0C04510 [GNAI] activates CORT_0G04470 [adenylate cyclase].
* CORT_0C03130 [KRAS]/CORT_0C06700 [KRAS] activates CORT_0G04470 [adenylate cyclase].
* CORT_0B10870 [HORMAD] indirectly inhibits CORT_0G00960 [SWE1] by phosphorylation.
* CORT_0G00960 [SWE1] inhibits CORT_0D05170 [CDC28] by phosphorylation.
* The complex of CORT_0B04220 [DDC1] + CORT_0B05980 [MEC3] + CORT_0E02370 [HRAD1] binds CORT_0E00170 [HRAD17].
* The complex of CORT_0B04220 [DDC1] + CORT_0B05980 [MEC3] + CORT_0E02370 [HRAD1] activates CORT_0B02390 [MEC1].
* CORT_0B02390 [MEC1] activates CORT_0F01330 [RAD9] and CORT_0D06760 [RAD53] by phosphorylation.
* CORT_0D06760 [RAD53] activates CORT_0B11100 [CDC5] by phosphorylation.
* CORT_0B11100 [CDC5] inhibits CORT_0B06690 [REC8] by phosphorylation.
* CORT_0B11100 [CDC5] indirectly activates CORT_0F03840 [CDC14].
* CORT_0F03840 [CDC14] indirectly activates CORT_0D05170 [CDC28].
* CORT_0D05170 [CDC28] inhibits CORT_0C05050 [AMA1] by phosphorylation.
* CORT_0F01330 [RAD9] activates CORT_0D06760 [RAD53].
* CORT_0E00170 [HRAD17] activates CORT_0B02390 [MEC1].
* The complex of CORT_0B08380 [MAD2] + CORT_0D01740 [MAD1] inhibits the complex of CORT_0B07170 [APC1] group (CORT_0B07170 [APC1], CORT_0C00570 [APC2], CORT_0A03180 [APC3], CORT_0B02610 [APC4], CORT_0B00370 [APC5], CORT_0B00950 [APC6], CORT_0D05700 [APC8], CORT_0A07660 [APC10], CORT_0D00260 [APC11]) + CORT_0F04730 [CDC20].
* The complex of CORT_0D05170 [CDC28] + CORT_0E06010 [CLN3] activates the complex of CORT_0A03980 [SWI6] + CORT_0B10160 [SWI4] by phosphorylation.
* CORT_0E05750 [MATA1] inhibits CORT_0A11970 [RME1].
* CORT_0A04970 [PKA]/CORT_0C05890 [PKA] inhibits CORT_0A05380 [MSN2_4] by phosphorylation.
* CORT_0A04970 [PKA]/CORT_0C05890 [PKA] activates CORT_0B05860 [EFG1]/CORT_0G01760 [EFG1] by phosphorylation.
* CORT_0B10500 [ESP1] inhibits the complex of CORT_0B03420 [SMC3] + CORT_0A01950 [SMC1] + CORT_0B06690 [REC8] + CORT_0G00690 [STAG1_2] and CORT_0F03840 [CDC14].
* CORT_0B10500 [ESP1] inhibits the complex of CORT_0B03420 [SMC3] + CORT_0A01950 [SMC1] + CORT_0B06690 [REC8] + CORT_0G00690 [STAG1_2].
* CORT_0A04970 [PKA]/CORT_0C05890 [PKA] inhibits CORT_0G02440 [RIM15] by phosphorylation.
* CORT_0G02440 [RIM15] activates CORT_0A03840 [UME6]/CORT_0E00300 [UME6] by phosphorylation.
* CORT_0A03840 [UME6]/CORT_0E00300 [UME6] represses expression of CORT_0A02260 [IME2].
* CORT_0A02260 [IME2] activates CORT_0A12970 [NDT80]/CORT_0D02140 [NDT80] by phosphorylation.
* CORT_0A12970 [NDT80]/CORT_0D02140 [NDT80] induces expression of CORT_0B09930 [SPS1], CORT_0D00900 [SPS4], CORT_0G02640 [CLB3_4] and CORT_0B11100 [CDC5].
* CORT_0D05170 [CDC28] activates CORT_0G01240 [CDC6] by phosphorylation.
* CORT_0G01240 [CDC6] binds CORT_0B11380 [ORC1] group (CORT_0B11380 [ORC1], CORT_0C07160 [ORC2], CORT_0D06730 [ORC3], CORT_0B03000 [ORC4], CORT_0D05530 [ORC5], CORT_0B11070 [ORC6]).
* CORT_0B11380 [ORC1] group binds CORT_0B05950 [MCM5] group (CORT_0B05950 [MCM5], CORT_0C04100 [MCM7], CORT_0D01940 [MCM4], CORT_0D02570 [MCM2], CORT_0B06220 [MCM3], CORT_0A01500 [MCM6]).
* The complex of CORT_0B05790 [PPP2R5] + CORT_0C00440 [PPP2R1]/CORT_0D07100 [PPP2C] indirectly activates CORT_0B06690 [REC8].
* CORT_0G01780 [CDC45] binds CORT_0B05950 [MCM5] group.
* The complex of CORT_0A05800 [CDC7] + CORT_0G03670 [DBF4] activates CORT_0B05950 [MCM5] group by phosphorylation.

[Genes]
* CORT_0C05780: Tor1 protein [K07203; EC 2.7.11.1]
* CORT_0E06010: Cln3 G1 cyclin [K06646]
* CORT_0D05170: Cdc28 cyclin-dependent protein kinase [K04563; EC 2.7.11.22]
* CORT_0B10160: Swi4 component of the SBF transcription complex [K06649]
* CORT_0A03980: Swi6 component of the MBF and SBF transcription complexes [K06648]
* CORT_0E05750: Mtla1 MTLA1 (mating type like) gene [K09358]
* CORT_0A11970: Rme1 protein [K09235]
* CORT_0A09430: hypothetical protein [K08139]
* CORT_0A12150: Hgt8 hypothetical proteinigh-affinity glucose transporter [K08139]
* CORT_0A12160: Hgt7 glucose transporter [K08139]
* CORT_0C04940: Hgt4 glucose and galactose sensor [K08139]
* CORT_0E05450: Snf1 protein [K12761; EC 2.7.11.1]
* CORT_0E04760: Gpr1 plasma membrane G-protein-coupled receptor [K12762]
* CORT_0C04510: Gpa2 G-protein alpha subunit [K04630]
* CORT_0C03130: Ras2 protein [K07827]
* CORT_0C06700: Ras1 RAS signal transduction GTPase [K07827]
* CORT_0G04470: Cyr1 Class III adenylyl cyclase [K01768; EC 4.6.1.1]
* CORT_0A04970: Tpk1 catalytic subunit of cAMP-dependent protein kinase (PKA) [K04345; EC 2.7.11.11]
* CORT_0C05890: Tpk2 catalytic subunit of cAMP-dependent protein kinase (PKA), isoform of Tpk1p [K04345; EC 2.7.11.11]
* CORT_0A05380: Msn4 zinc finger transcription factor [K09468]
* CORT_0B05860: Efh1 transcriptional activator [K12763]
* CORT_0G01760: Efg1 transcriptional repressor [K12763]
* CORT_0A02260: Ime2 serine/threonine protein kinase [K12765; EC 2.7.11.1]
* CORT_0G01240: Cdc6 ATP-binding protein [K02213]
* CORT_0B11380: Orc1 origin recognition complex large subunit [K02603]
* CORT_0C07160: hypothetical protein [K02604]
* CORT_0D06730: Orc3 protein [K02605]
* CORT_0B03000: Orc4 protein [K02606]
* CORT_0D05530: Orc5 protein [K02607]
* CORT_0B11070: hypothetical protein [K02608]
* CORT_0D02570: Mcm2 protein [K02540; EC 5.6.2.3]
* CORT_0B06220: Mcm3 DNA replication protein [K02541; EC 5.6.2.3]
* CORT_0D01940: Cdc54 pre-replication complex helicase subunit [K02212; EC 5.6.2.3]
* CORT_0B05950: Cdc46 hexameric MCM complex subunit [K02209; EC 5.6.2.3]
* CORT_0A01500: Mcm6 MCM DNA replication initiation complex component [K02542; EC 5.6.2.3]
* CORT_0C04100: hypothetical protein [K02210; EC 5.6.2.3]
* CORT_0G01780: Cdc45 DNA replication initiation factor [K06628]
* CORT_0A05800: Cdc7 kinase [K02214; EC 2.7.11.1]
* CORT_0G03670: Dbf4 Cdc7p-Dbf4p kinase complex regulatory subunit [K02309]
* CORT_0G02440: Rim15 protein [K12767; EC 2.7.11.36]
* CORT_0A03840: Ume6 transcription factor [K09243]
* CORT_0E00300: Ume7 transcription factor [K09243]
* CORT_0C02950: Spo11 DNA endonuclease [K10878]
* CORT_0D01930: Elp4 protein [K10872]
* CORT_0A12970: Ndt80 protein [K12769]
* CORT_0D02140: hypothetical protein [K12769]
* CORT_0B09930: Sps1 protein [K12771; EC 2.7.11.1]
* CORT_0D00900: hypothetical protein [K12772]
* CORT_0G02640: Clb4 B-type mitotic cyclin [K06659]
* CORT_0B11100: Cdc5 polo-like kinase [K06660; EC 2.7.11.21]
* CORT_0F03840: Cdc14 protein [K06639; EC 3.1.3.16, 3.1.3.48]
* CORT_0G01970: Glc7 serine/threonine phosphatase [K06269; EC 3.1.3.16]
* CORT_0G02360: Ppz1 protein phosphatase [K06269; EC 3.1.3.16]
* CORT_0H02080: Sal6 protein phosphatase [K06269; EC 3.1.3.16]
* CORT_0C05690: hypothetical protein [K12776; EC 2.7.11.1]
* CORT_0B10870: Hop1 protein [K12778]
* CORT_0G00960: Swe1 protein kinase [K03114; EC 2.7.11.1]
* CORT_0B05980: Mec3 DNA damage and meiotic pachytene checkpoint protein [K02544]
* CORT_0B04220: Ddc1 DNA damage checkpoint protein [K06663]
* CORT_0E02370: Rad17 protein [K02830; EC 3.1.11.2]
* CORT_0E00170: Rad24 protein [K06662]
* CORT_0B02390: Mec1 cell cycle checkpoint protein [K02543]
* CORT_0F01330: Rad9 protein [K06661]
* CORT_0D06760: Rad53 component of cell cycle checkpoint [K02831; EC 2.7.11.-]
* CORT_0B10500: Esp1 caspase-like cysteine protease [K02365; EC 3.4.22.49]
* CORT_0A01950: Smc1 protein [K06636]
* CORT_0B03420: Smc3 protein [K06669]
* CORT_0B06690: Rec8 protein [K12780]
* CORT_0G00690: Irr1 cohesin complex subunit [K06671]
* CORT_0B08380: Mad2 protein [K02537]
* CORT_0D01740: Mad1 protein [K06679]
* CORT_0B07170: Apc1 Anaphase-Promoting Complex/Cyclosome subunit [K03348]
* CORT_0C00570: Apc2 protein [K03349]
* CORT_0A03180: Cdc27 ubiquitin-protein ligase [K03350]
* CORT_0B02610: hypothetical protein [K03351]
* CORT_0B00370: hypothetical protein [K03352]
* CORT_0B00950: hypothetical protein [K03353]
* CORT_0D05700: Cdc23 protein [K03355]
* CORT_0A07660: hypothetical protein [K03357]
* CORT_0D00260: Apc11 protein [K03358]
* CORT_0F04730: Cdc20 protein [K03363]
* CORT_0E03990: Bub1 cell cycle checkpoint kinase [K02178; EC 2.7.11.1]
* CORT_0B05790: Rts1 serine/threonine-protein phosphatase B-type regulatory subunit [K11584]
* CORT_0D07100: Pph21 protein phosphatase [K04382; EC 3.1.3.16]
* CORT_0C00440: Tpd3 protein [K03456]
* CORT_0C05050: Ama1 protein [K12782]
* CORT_0A05970: hypothetical protein [K06683; EC 2.7.11.1]
